Organism: Azotobacter chroococcum NCIMB 8003. Proteins placed by automatic annotation (unreviewed entries).

Sub-pathway: L-seryl-tRNA(Sec) from L-serine and tRNA(Sec)
Step 1 of 1: serine--tRNA ligase (EC 6.1.1.11). Genes: serS (Achr_19560, A0A0C4WM75)
  tRNA(Sec) + L-serine + ATP = L-seryl-tRNA(Sec) + AMP + diphosphate + H(+) [RHEA:42580]
  tRNA(Ser) + L-serine + ATP = L-seryl-tRNA(Ser) + AMP + diphosphate + H(+) [RHEA:12292]

Pathway: selenocysteinyl-tRNA(Sec) biosynthesis (aminoacyl-trna biosynthesis) in Azotobacter chroococcum NCIMB 8003.
